Glycerol degradation via glycerol kinase pathway in Massariosphaeria phaeospora

Class: Polyol metabolism. Proteins placed by automatic annotation (unreviewed entries).

Other members. Genes: BDV95DRAFT_631417 (A0A7C8I4I0)
